DNA damage response > DNA repair polymerase activities > DNA polymerase zeta heterodimer
Lotus japonicus, MapMan bin assignment (MapMan store resource 543)

Identifier: 14.2.6
Parent bin: DNA damage response > DNA repair polymerase activities
Child terms with annotated genes: DNA damage response > DNA repair polymerase activities > DNA polymerase zeta heterodimer > catalytic subunit REV3 (1); DNA damage response > DNA repair polymerase activities > DNA polymerase zeta heterodimer > processivity subunit REV7 (2)

DNA damage response > DNA repair polymerase activities > DNA polymerase zeta heterodimer > catalytic subunit REV3 (1):
- lotjagi1g1v0772700

DNA damage response > DNA repair polymerase activities > DNA polymerase zeta heterodimer > processivity subunit REV7 (2):
lotjagi3g1v0139400, lotjagi3g1v0369800
